A KEGG organism pathway
Organism: Providencia zhijiangensis (Prokaryotes > Bacteria > Enterobacteria > Providencia)
Derived from the reference map by orthology, which does not show that the pathway is active here.
Only part of this genome's gene assignments is listed here.

Reactions:
- 2-Oxoadipate => Glutaryl-CoA. 2-Oxoadipate + CoA + NAD+ <=> Glutaryl-CoA + CO2 + NADH + H+ (R01933, EC 1.2.1.-). Catalysed by dihydrolipoyl dehydrogenase: lpdA (QS795_012270); 2-oxoglutarate dehydrogenase E2 component (dihydrolipoamide succinyltransferase): odhB (QS795_004675).
- Crotonoyl-CoA => (S)-3-Hydroxybutanoyl-CoA. (S)-3-Hydroxybutanoyl-CoA <=> Crotonoyl-CoA + H2O (R03026, EC 4.2.1.17). Catalysed by 3-hydroxyacyl-CoA dehydrogenase / enoyl-CoA hydratase / 3-hydroxybutyryl-CoA epimerase: fadJ (QS795_010925); 3-hydroxyacyl-CoA dehydrogenase / enoyl-CoA hydratase / 3-hydroxybutyryl-CoA epimerase / enoyl-CoA isomerase: fadB (QS795_002480).
- (S)-3-Hydroxybutanoyl-CoA => Acetoacetyl-CoA. (S)-3-Hydroxybutanoyl-CoA + NAD+ <=> Acetoacetyl-CoA + NADH + H+ (R01975, EC 1.1.1.35). Catalysed by 3-hydroxyacyl-CoA dehydrogenase / enoyl-CoA hydratase / 3-hydroxybutyryl-CoA epimerase: fadJ; 3-hydroxyacyl-CoA dehydrogenase / enoyl-CoA hydratase / 3-hydroxybutyryl-CoA epimerase / enoyl-CoA isomerase: fadB.

Name of this pathway: Tryptophan metabolism - Providencia zhijiangensis
KEGG pathway pzj00380
Class: Metabolism > Amino acid metabolism
